A KEGG organism pathway
Organism: Zygosaccharomyces rouxii (Eukaryotes > Fungi > Ascomycetes > Saccharomycetes)
Derived from the reference map by orthology, which does not show that the pathway is active here.

Reaction sequence 1
1. 5-Phospho-alpha-D-ribose 1-diphosphate <=> 1-(5-Phospho-D-ribosyl)-ATP. 1-(5-Phospho-D-ribosyl)-ATP + Diphosphate <=> ATP + 5-Phospho-alpha-D-ribose 1-diphosphate (R01071, EC 2.4.2.17). Catalysed by ATP phosphoribosyltransferase: ZYRO0D16764g.
2. 1-(5-Phospho-D-ribosyl)-ATP => Phosphoribosyl-AMP. 1-(5-Phospho-D-ribosyl)-ATP + H2O <=> Phosphoribosyl-AMP + Diphosphate (R04035, EC 3.6.1.31). Catalysed by phosphoribosyl-ATP pyrophosphohydrolase / phosphoribosyl-AMP cyclohydrolase / histidinol dehydrogenase: ZYRO0F17578g.
3. Phosphoribosyl-AMP => 5-(5-Phospho-D-ribosylaminoformimino)-1-(5-phosphoribosyl)-imidazole-4-carboxamide. Phosphoribosyl-AMP + H2O <=> 5-(5-Phospho-D-ribosylaminoformimino)-1-(5-phosphoribosyl)-imidazole-4-carboxamide (R04037, EC 3.5.4.19). Catalysed by phosphoribosyl-ATP pyrophosphohydrolase / phosphoribosyl-AMP cyclohydrolase / histidinol dehydrogenase: ZYRO0F17578g.
4. 5-(5-Phospho-D-ribosylaminoformimino)-1-(5-phosphoribosyl)-imidazole-4-carboxamide <=> N-(5'-Phospho-D-1'-ribulosylformimino)-5-amino-1-(5''-phospho-D-ribosyl)-4-imidazolecarboxamide (R04640, EC 5.3.1.16). Catalysed by phosphoribosylformimino-5-aminoimidazole carboxamide ribotide isomerase: ZYRO0D15774g.
5. N-(5'-Phospho-D-1'-ribulosylformimino)-5-amino-1-(5''-phospho-D-ribosyl)-4-imidazolecarboxamide => D-erythro-1-(Imidazol-4-yl)glycerol 3-phosphate. N-(5'-Phospho-D-1'-ribulosylformimino)-5-amino-1-(5''-phospho-D-ribosyl)-4-imidazolecarboxamide + L-Glutamine <=> D-erythro-1-(Imidazol-4-yl)glycerol 3-phosphate + 1-(5'-Phosphoribosyl)-5-amino-4-imidazolecarboxamide + L-Glutamate (R04558, EC 4.3.2.10). Catalysed by imidazole glycerol-phosphate synthase: ZYRO0G21978g.
6. D-erythro-1-(Imidazol-4-yl)glycerol 3-phosphate => 3-(Imidazol-4-yl)-2-oxopropyl phosphate. D-erythro-1-(Imidazol-4-yl)glycerol 3-phosphate <=> 3-(Imidazol-4-yl)-2-oxopropyl phosphate + H2O (R03457, EC 4.2.1.19). Catalysed by imidazoleglycerol-phosphate dehydratase: ZYRO0F10890g.
7. 3-(Imidazol-4-yl)-2-oxopropyl phosphate <=> L-Histidinol phosphate. L-Histidinol phosphate + 2-Oxoglutarate <=> 3-(Imidazol-4-yl)-2-oxopropyl phosphate + L-Glutamate (R03243, EC 2.6.1.9). Catalysed by histidinol-phosphate aminotransferase: ZYRO0A01672g.
8. L-Histidinol phosphate => L-Histidinol. L-Histidinol phosphate + H2O <=> L-Histidinol + Orthophosphate (R03013, EC 3.1.3.15). Catalysed by histidinol-phosphatase (PHP family): ZYRO0G00682g.
9. L-Histidinol => L-Histidinal. L-Histidinol + NAD+ <=> L-Histidinal + NADH + H+ (R03012, EC 1.1.1.23). Catalysed by phosphoribosyl-ATP pyrophosphohydrolase / phosphoribosyl-AMP cyclohydrolase / histidinol dehydrogenase: ZYRO0F17578g.
10. L-Histidinal => L-Histidine. L-Histidinal + H2O + NAD+ <=> L-Histidine + NADH + H+ (R01163, EC 1.1.1.23). Catalysed by phosphoribosyl-ATP pyrophosphohydrolase / phosphoribosyl-AMP cyclohydrolase / histidinol dehydrogenase: ZYRO0F17578g.

Further reactions
* S-(Hercyn-2-yl)-L-cysteine S-oxide => Ergothioneine. S-(Hercyn-2-yl)-L-cysteine S-oxide + Reduced acceptor <=> Ergothioneine + Pyruvate + Ammonia + Acceptor (R11023, EC 4.4.1.36). Catalysed by hercynylcysteine S-oxide lyase: ZYRO0D00440g.
* Imidazole-4-acetaldehyde => Imidazole-4-acetate. Imidazole-4-acetaldehyde + NAD+ + H2O <=> Imidazole-4-acetate + NADH + H+ (R04065, EC 1.2.1.3). Catalysed by aldehyde dehydrogenase (NAD+): ZYRO0A07216g, ZYRO0A07238g, ZYRO0C00484g, ZYRO0C08646g.
* Carnosine => beta-Alanyl-N(pi)-methyl-L-histidine. S-Adenosyl-L-methionine + Carnosine <=> S-Adenosyl-L-homocysteine + beta-Alanyl-N(pi)-methyl-L-histidine (R02144, EC 2.1.1.22). Catalysed by carnosine N-methyltransferase: ZYRO0C15532g.

This pathway is Histidine metabolism - Zygosaccharomyces rouxii.
KEGG pathway zro00340
Class: Metabolism > Amino acid metabolism

Modules complete in this genome
* Histidine biosynthesis, PRPP => histidine (M00026)
